MapMan bin: Nucleotide metabolism > pyrimidines > de novo biosynthesis > aspartate transcarbamoylase
Species: Carpinus fangiana
Database: MapMan bin assignment (PLAZA 5.0)
Identifier: 6.2.1.2
Parent bin: Nucleotide metabolism > pyrimidines > de novo biosynthesis

Genes assigned to this bin (1):
- Cfa020294
